Biosynthesis of unsaturated fatty acids - Streptosporangium roseum
KEGG pathway sro01040
Organism: Streptosporangium roseum (Prokaryotes > Bacteria > Actinomycetota > Streptosporangium)
Genes are placed on KEGG's reference pathway by orthology. The organism may not use every step.
Class: Metabolism > Lipid metabolism

Reactions:
Palmitoyl-CoA => Hexadecanoic acid. Palmitoyl-CoA + H2O <=> CoA + Hexadecanoic acid (R01274, EC 3.1.2.2, 3.1.2.20, 3.1.2.-). Catalysed by acyl-CoA thioesterase I: Sros_4395; acyl-CoA thioesterase II: Sros_8358.
Octadecanoyl-[acyl-carrier protein] => Oleoyl-[acyl-carrier protein]. Octadecanoyl-[acyl-carrier protein] + 2 Reduced ferredoxin + Oxygen + 2 H+ <=> Oleoyl-[acyl-carrier protein] + 2 Oxidized ferredoxin + 2 H2O (R03370, EC 1.14.19.2). Catalysed by acyl-[acyl-carrier protein] desaturase: Sros_1903.
Stearoyl-CoA => Oleoyl-CoA. Stearoyl-CoA + 2 Ferrocytochrome b5 + Oxygen + 2 H+ <=> Oleoyl-CoA + 2 Ferricytochrome b5 + 2 H2O (R02222, EC 1.14.19.1). Catalysed by stearoyl-CoA desaturase (Delta-9 desaturase): Sros_2615, Sros_8609, Sros_8743.
Palmitoyl-CoA => Palmitoleoyl-CoA. Palmitoyl-CoA + 2 Ferrocytochrome b5 + Oxygen + 2 H+ <=> Palmitoleoyl-CoA + 2 Ferricytochrome b5 + 2 H2O (R12173, EC 1.14.19.1). Catalysed by stearoyl-CoA desaturase (Delta-9 desaturase): Sros_2615, Sros_8609, Sros_8743.
